# Solute transport > carrier-mediated transport > MFS superfamily > anion transporter (Fabaceae-N70)

Organism: Medicago truncatula
Source: MapMan bin assignment (PLAZA 5.0)

Genes assigned to this bin (23):
Medtr1g050550, Medtr1g059080, Medtr1g111510, Medtr1g111530, Medtr1g111540, Medtr1g111550, Medtr2g100400, Medtr2g104250, Medtr2g450710, Medtr3g099150, Medtr3g466040, Medtr3g466110, Medtr4g073690, Medtr4g116210, Medtr5g022380, Medtr5g026350, Medtr5g090570, Medtr5g095235, Medtr5g095240, Medtr7g029015, Medtr7g083660, Medtr7g102880, Medtr8g071920

Identifier: 24.2.2.16
Parent bin: Solute transport > carrier-mediated transport > MFS superfamily
